D-ribose degradation in Schaalia cardiffensis F0333

Class: Carbohydrate metabolism. Proteins placed by automatic annotation (unreviewed entries).

Sub-pathway: D-ribose 5-phosphate from beta-D-ribopyranose
Step 2 of 2: ribokinase (EC 2.7.1.15). Genes: rbsK (HMPREF9004_0892, N6XAZ0)
  D-ribose + ATP = D-ribose 5-phosphate + ADP + H(+) [RHEA:13697]
